A KEGG organism pathway
Organism: Solanum lycopersicum (tomato) (Eukaryotes > Plants > Eudicots > Nightshade family)
Derived from the reference map by orthology, which does not show that the pathway is active here.

Reaction sequence 1:
(1) D-Fructose 6-phosphate => D-Mannose 6-phosphate. D-Mannose 6-phosphate <=> D-Fructose 6-phosphate (R00772, EC 5.3.1.8). Catalysed by mannose-6-phosphate isomerase: 101256451, 101265246, 101267184.
(2) D-Mannose 6-phosphate <=> D-Mannose 1-phosphate (R01818, EC 5.4.2.8). Catalysed by phosphomannomutase: 101264724, 101267428, PMM (778245).
(3) D-Mannose 1-phosphate => GDP-mannose. GTP + D-Mannose 1-phosphate <=> Diphosphate + GDP-mannose (R00885, EC 2.7.7.13). Catalysed by mannose-1-phosphate guanylyltransferase: 101248982, 101257102, 101258640, GMP (544308).
(4) GDP-mannose <=> GDP-L-galactose (R00889, EC 5.1.3.18). Catalysed by GDP-D-mannose 3', 5'-epimerase: GME2 (100316874), GME1 (100316902).
(5) GDP-L-galactose => beta-L-Galactose 1-phosphate. GDP-L-galactose + D-Mannose 1-phosphate <=> beta-L-Galactose 1-phosphate + GDP-mannose (R07678, EC 2.7.7.69). Catalysed by GDP-L-galactose phosphorylase: GGP1 (101055572), GGP2 (101255942).
(6) beta-L-Galactose 1-phosphate => L-Galactose. beta-L-Galactose 1-phosphate + H2O <=> L-Galactose + Orthophosphate (R07674, EC 3.1.3.93). Catalysed by inositol-phosphate phosphatase / L-galactose 1-phosphate phosphatase: IMP3 (544013), IMP2 (544014), IMP1 (544280); inositol-phosphate phosphatase / L-galactose 1-phosphate phosphatase / histidinol-phosphatase: 101254644.
(7) L-Galactose => L-Galactono-1,4-lactone. L-Galactose + NAD+ <=> L-Galactono-1,4-lactone + NADH + H+ (R07675, EC 1.1.1.316). Catalysed by L-galactose dehydrogenase: 101254135.
(8) L-Galactono-1,4-lactone => Ascorbate. L-Galactono-1,4-lactone + 2 Ferricytochrome c <=> Ascorbate + 2 Ferrocytochrome c + 2 H+ (R00640, EC 1.3.2.3). Catalysed by L-galactono-1,4-lactone dehydrogenase: gldh (544206).

Reaction sequence 2:
(1) myo-Inositol => D-Glucuronate. myo-Inositol + Oxygen <=> D-Glucuronate + H2O (R01184, EC 1.13.99.1). Catalysed by inositol oxygenase: MIOX (100316875), 101254427, 101263222, 101265809, 101268447.
(2) D-Glucuronate <=> D-Glucuronate 1-phosphate. ATP + D-Glucuronate <=> ADP + D-Glucuronate 1-phosphate (R01476, EC 2.7.1.43). Catalysed by glucuronokinase: 101260589.
(3) D-Glucuronate 1-phosphate => UDP-glucuronate. UTP + D-Glucuronate 1-phosphate <=> Diphosphate + UDP-glucuronate (R01381, EC 2.7.7.64). Catalysed by UDP-sugar pyrophosphorylase: 101247010.

Reaction sequence 3:
(1) UDP-glucose => UDP-glucuronate. UDP-glucose + H2O + 2 NAD+ <=> UDP-glucuronate + 2 NADH + 2 H+ (R00286, EC 1.1.1.22). Catalysed by UDPglucose 6-dehydrogenase: 101246311, 101259257, 101261402, 101263958.
(2) UDP-glucuronate <=> UDP-D-galacturonate (R01385, EC 5.1.3.6). Catalysed by UDP-glucuronate 4-epimerase: 101245594, 101247369, 101249858, 101250671, 101251855, 101256973, 101257677, 101265133, 101266358.

Further reactions:
  D-Glucuronate <=> L-Gulonate. L-Gulonate + NADP+ <=> D-Glucuronate + NADPH + H+ (R01481, EC 1.1.1.2). Catalysed by alcohol dehydrogenase (NADP+): 101256514, 101267438.
  L-Gulono-1,4-lactone => L-xylo-Hexulonolactone. L-Gulono-1,4-lactone + Oxygen <=> L-xylo-Hexulonolactone + Hydrogen peroxide (R03184, EC 1.1.3.8). Catalysed by L-gulonolactone oxidase: 101256030, 101261840.
  D-Glucuronolactone <=> D-Glucarate. D-Glucuronolactone + NAD+ + 2 H2O <=> D-Glucarate + NADH + H+ (R02957, EC 1.2.1.3). Catalysed by aldehyde dehydrogenase (NAD+): 101247085, ALDH2B7a (101250104), 101250474, ADH2B7d (101254485), 101257095, ALD3H1 (101262822), ADH3F1a (101267634), 104645747; aldehyde dehydrogenase family 7 member A1: 101252968.
  2,5-Dioxopentanoate <=> 2-Oxoglutarate. 2,5-Dioxopentanoate + NADP+ + H2O <=> 2-Oxoglutarate + NADPH + H+ (R00264, EC 1.2.1.3). Catalysed by aldehyde dehydrogenase (NAD+): 101247085, ALDH2B7a, 101250474, ADH2B7d, 101257095, ALD3H1, ADH3F1a, 104645747.
  Ascorbate => Dehydroascorbate. Oxygen + 2 Ascorbate <=> 2 Dehydroascorbate + 2 H2O (R00068, EC 1.10.3.3). Catalysed by L-ascorbate oxidase: 101251411, 101253411, 101254961, 101258916, 101263934, 101266911.
  Dehydroascorbate <=> Ascorbate. Dehydroascorbate + 2 Glutathione <=> Glutathione disulfide + Ascorbate (R01108, EC 1.8.5.1). Catalysed by glutathione dehydrogenase/transferase: 101254215, 101257804, DHAR1 (778229), DHAR2 (778343).
  Monodehydroascorbate => Ascorbate. NAD+ + 2 Ascorbate <=> NADH + 2 Monodehydroascorbate + H+ (R00095, EC 1.6.5.4). Catalysed by monodehydroascorbate reductase (NADH): 101253550, AFRR (101264360), MDHAR (778288).
  Ascorbate => Dehydroascorbate. Ascorbate + 2 Ferricytochrome c <=> Dehydroascorbate + 2 Ferrocytochrome c + 2 H+ (R07679, EC 1.3.2.3). Catalysed by L-galactono-1,4-lactone dehydrogenase: gldh.
  Ascorbate => Monodehydroascorbate. 2 Ascorbate + Hydrogen peroxide <=> 2 Monodehydroascorbate + 2 H2O (R09540, EC 1.11.1.11). Catalysed by L-ascorbate peroxidase: 101257790, 101258987, APX7 (101262528), 101264261, 101264282, 101264583, APX1 (778223), APX2 (778224), APX6 (778341).
  GDP-mannose <=> GDP-L-gulose (R07672, EC 5.1.3.18). Catalysed by GDP-D-mannose 3', 5'-epimerase: GME2, GME1.
  GDP-L-gulose <=> GDP-L-galactose (R07673, EC 5.1.3.-). Catalysed by GDP-D-mannose 3', 5'-epimerase: GME2, GME1.
  L-Galactonate <=> D-Galacturonate. L-Galactonate + NADP+ <=> D-Galacturonate + NADPH + H+ (R07676, EC 1.1.1.365). Catalysed by D-galacturonate reductase: 101256763.

Compounds on the reference map, across all species:
Pyruvate; 2-Oxoglutarate; UDP-glucose; Ascorbate; GDP-mannose; myo-Inositol; UDP-glucuronate; D-Glucuronate; D-Arabinose; D-Xylulose 5-phosphate; L-Arabinose; D-Galacturonate; 2,5-Dioxopentanoate; L-Arabinonate; D-Tagaturonate; UDP-D-galacturonate; 3-Dehydro-L-gulonate; D-Arabinono-1,4-lactone; 5-Dehydro-4-deoxy-D-glucarate; 2-Dehydro-3-deoxy-L-arabinonate; L-Gulonate; D-Glucarate; D-Arabinonate; D-Galactarate; L-Gulono-1,4-lactone; Monodehydroascorbate; L-Ribulose 5-phosphate; L-Arabinono-1,4-lactone; L-Galactono-1,4-lactone; 2-Hydroxy-3-oxopropanoate; Threonate; L-Galactose; GDP-L-galactose; D-Glucuronolactone; beta-D-Glucuronoside; 3-Dehydro-L-threonate; L-xylo-Hexulonolactone; L-Xylulose 5-phosphate; 2-Dehydro-3-deoxy-D-xylonate; 2-Dehydro-3-deoxy-D-glucarate; 1-Phospho-alpha-D-galacturonate; (4R,5S)-4,5,6-Trihydroxy-2,3-dioxohexanoate; D-Glucuronate 1-phosphate; L-Xylonate; L-Lyxonate; Dehydroascorbate; Dehydro-D-arabinono-1,4-lactone; 3-Dehydro-L-gulonate 6-phosphate; L-Gulose; L-Gulose 1-phosphate; GDP-L-gulose; beta-L-Galactose 1-phosphate; L-Galactonate; L-Ascorbate 6-phosphate; D-Galactaro-1,5-lactone; D-Galactaro-1,4-lactone; L-Galactono-1,5-lactone

Name of this pathway: Ascorbate and aldarate metabolism - Solanum lycopersicum (tomato)
KEGG pathway sly00053
Class: Metabolism > Carbohydrate metabolism

Modules complete in this genome:
  Ascorbate biosynthesis, plants, fructose-6P => ascorbate (M00114)
  UDP-GlcA/GalA biosynthesis, UDP-Glc => UDP-GlcA => UDP-GalA (M00999)
  UDP-GlcA biosynthesis, myo-inositol => GlcA => UDP-GlcA (M00994)

Related pathways:
  Citrate cycle (TCA cycle); Pentose and glucuronate interconversions; Fructose and mannose metabolism; Amino sugar and nucleotide sugar metabolism; Glyoxylate and dicarboxylate metabolism

References:
  Linster CL and Van Schaftingen E. Vitamin C. Biosynthesis, recycling and degradation in mammals. FEBS J 274:1-22 (2007) doi:10.1111/j.1742-4658.2006.05607.x
  Valpuesta V and Botella MA. Biosynthesis of L-ascorbic acid in plants: new pathways for an old antioxidant. Trends Plant Sci 9:573-7 (2004) doi:10.1016/j.tplants.2004.10.002
  Davey MW et al. Ascorbate biosynthesis in Arabidopsis cell suspension culture. Plant Physiol 121:535-43 (1999) doi:10.1104/pp.121.2.535
  Conklin PL et al. Arabidopsis thaliana VTC4 encodes L-galactose-1-P phosphatase, a plant ascorbic acid biosynthetic enzyme. J Biol Chem 281:15662-70 (2006) doi:10.1074/jbc.M601409200
  Linster CL et al. Arabidopsis VTC2 Encodes a GDP-L-Galactose Phosphorylase, the Last Unknown Enzyme in the Smirnoff-Wheeler Pathway to Ascorbic Acid in Plants. J Biol Chem 282:18879-85 (2007) doi:10.1074/jbc.M702094200
  Campos E et al. Regulation of expression of the divergent ulaG and ulaABCDEF operons involved in LaAscorbate dissimilation in Escherichia coli. J Bacteriol 186:1720-8 (2004) doi:10.1128/JB.186.6.1720-1728.2004
  Zhang Z et al. The ascorbate transporter of Escherichia coli. J Bacteriol 185:2243-50 (2003) doi:10.1128/JB.185.7.2243-2250.2003
